Organism: Nisaea acidiphila MEBiC11861, genome GCF_024662015.1 (Alphaproteobacteria); 4 of 12 orthologous groups of one pathway present.

- MenH, 2-succinyl-6-hydroxy-2,4-cyclohexadiene-1-carboxylate synthase (COG0596; EC 4.2.99.20): NUH88_RS00195 (WP_257769176.1, 290 aa), NUH88_RS01310 (WP_257769488.1, 264 aa), NUH88_RS01615 (WP_257769563.1, 304 aa), NUH88_RS02525 (WP_257769764.1, 268 aa), NUH88_RS02940 (WP_257769866.1, 283 aa), NUH88_RS02985 (WP_257769877.1, 298 aa), NUH88_RS02990 (WP_257769878.1, 280 aa), NUH88_RS04035 (WP_257770116.1, 278 aa), NUH88_RS05540 (WP_257770465.1, 316 aa), NUH88_RS06355 (WP_257770724.1, 260 aa), NUH88_RS08030 (WP_257771255.1, 261 aa), NUH88_RS15170 (WP_308220100.1, 234 aa), NUH88_RS15280 (WP_257767266.1, 266 aa), NUH88_RS16295 (WP_257767452.1, 514 aa), NUH88_RS19435 (WP_257768303.1, 236 aa), NUH88_RS20595 (WP_257768637.1, 283 aa), NUH88_RS20660 (WP_257768654.1, 292 aa), NUH88_RS20805 (WP_257768688.1, 268 aa), NUH88_RS21050 (WP_257768744.1, 292 aa), NUH88_RS21365 (WP_257768836.1, 232 aa)
  5-enolpyruvoyl-6-hydroxy-2-succinyl-cyclohex-3-ene-1-carboxylate = (1R,6R)-6-hydroxy-2-succinyl-cyclohexa-2,4-diene-1-carboxylate + pyruvate
- MenE/FadK, O-succinylbenzoic acid-CoA ligase (COG0318; EC 6.2.1.26): NUH88_RS00240 (WP_257769190.1, 540 aa), NUH88_RS02835 (WP_257769836.1, 517 aa), NUH88_RS06165 (WP_257770672.1, 545 aa), NUH88_RS07400 (WP_257771050.1, 541 aa), NUH88_RS07485 (WP_257771076.1, 530 aa), NUH88_RS13450 (WP_257766926.1, 944 aa), NUH88_RS16335 (WP_257767460.1, 606 aa), NUH88_RS17895 (WP_257767811.1, 519 aa), NUH88_RS18790 (WP_257768091.1, 512 aa), NUH88_RS22015 (WP_257769038.1, 525 aa)
  2-succinylbenzoate + ATP + CoA = 2-succinylbenzoyl-CoA + AMP + diphosphate
- FadM, 1,4-dihydroxy-2-naphthoyl-CoA hydrolase (COG0824; EC 3.1.2.28): NUH88_RS01815 (WP_257769607.1, 164 aa), NUH88_RS06260 (WP_257770698.1, 269 aa), NUH88_RS14320 (WP_257767089.1, 136 aa), NUH88_RS15285 (WP_257767267.1, 146 aa), NUH88_RS15320 (WP_257767274.1, 156 aa), NUH88_RS15635 (WP_257767329.1, 480 aa), NUH88_RS16910 (WP_257767574.1, 163 aa), NUH88_RS19490 (WP_257768321.1, 150 aa)
  1,4-dihydroxy-2-naphthoyl-CoA + H2O = 1,4-dihydroxy-2-naphthoate + CoA + H(+)
- Add, 6-amino-6-deoxyfutalosine deaminase (COG1816; EC 3.5.4.40): NUH88_RS07475 (WP_257771072.1, 517 aa)
  6-amino-6-deoxyfutalosine + H2O + H(+) = futalosine + NH4(+)
Not found in this genome: MenF (COG1169), MenD (COG1165), MenC (COG1441), MenB (COG0447), MenA (COG1575), MqnA (COG1427), MtnN (COG0775), MqnD (COG2107)

Pathway or system: Menaquinone biosynthesis.
